Pathway: Exopolysaccharide biosynthesis - Rufibacter tibetensis
KEGG pathway rti00543
Organism: Rufibacter tibetensis (Prokaryotes > Bacteria > Bacteroidota > Rufibacter)
Projected from a reference pathway through KEGG orthologs, so not all of it need apply to this organism.
Class: Metabolism > Glycan biosynthesis and metabolism

[Genes]
- DC20_20770: hypothetical protein [K03819; EC 2.3.1.-]
- DC20_09625: glycerophosphotransferase [K02851; EC 2.7.8.33, 2.7.8.35]
- DC20_14030: glycosyl transferase [K11936; EC 2.4.1.-]
- DC20_20490: hypothetical protein [K11936; EC 2.4.1.-]
- DC20_04290: serine acetyltransferase [K00640; EC 2.3.1.30]
